A KEGG organism pathway
Organism: Halomonas qaidamensis (Prokaryotes > Bacteria > other Gammaproteobacteria > Halomonas)
The steps and any description are KEGG's general ones. This genome's genes are matched to them by orthology.

Genes:
htpG (K1Y77_10330): molecular chaperone HtpG [K04079]
K1Y77_01475: tRNA-Met [K14230]
K1Y77_02025: tRNA-Met [K14230]
K1Y77_05455: tRNA-Met [K14230]
K1Y77_09295: tRNA-Met [K14230]
K1Y77_12680: tRNA-Ile [K14230]
dnaK (K1Y77_01400): molecular chaperone DnaK [K04043]
groL (K1Y77_09205): chaperonin GroEL [K04077; EC 5.6.1.7]
K1Y77_14145: gamma-glutamylcyclotransferase [K07232; EC 4.3.2.7]

Name of this pathway: Integrated stress response (ISR) signaling pathway - Halomonas qaidamensis
KEGG pathway hqd04156
Class: Cellular Processes > Cell growth and death
